Organism: Paraburkholderia ultramafica. Proteins placed by automatic annotation (unreviewed entries).

Member: aconitate hydratase (EC 4.2.1.3); 2-methylcitrate dehydratase (EC 4.2.1.79). Genes: prpD (LMG28614_04600, A0A6S7BG66)
  citrate = D-threo-isocitrate [RHEA:10336]
  (2S,3S)-2-methylcitrate = 2-methyl-cis-aconitate + H2O [RHEA:17725]

Pathway: propanoate degradation (organic acid metabolism) in Paraburkholderia ultramafica.
